Organism: Muriicola soli. Proteins placed by automatic annotation (unreviewed entries).

Sub-pathway: IMP from 5-formamido-1-(5-phospho-D-ribosyl)imidazole-4-carboxamide
Step 1 of 1: IMP cyclohydrolase (EC 3.5.4.10); phosphoribosylaminoimidazolecarboxamide formyltransferase (EC 2.1.2.3). Genes: purH (EQY75_10930, A0A411EBV5)
  IMP + H2O = 5-formamido-1-(5-phospho-D-ribosyl)imidazole-4-carboxamide [RHEA:18445]
  (6R)-10-formyltetrahydrofolate + 5-amino-1-(5-phospho-beta-D-ribosyl)imidazole-4-carboxamide = 5-formamido-1-(5-phospho-D-ribosyl)imidazole-4-carboxamide + (6S)-5,6,7,8-tetrahydrofolate [RHEA:22192]

Sub-pathway: N(1)-(5-phospho-D-ribosyl)glycinamide from 5-phospho-alpha-D-ribose 1-diphosphate
Step 2 of 2: phosphoribosylamine--glycine ligase (EC 6.3.4.13). Genes: purD (EQY75_13260, A0A411ECV7)
  5-phospho-beta-D-ribosylamine + glycine + ATP = N(1)-(5-phospho-beta-D-ribosyl)glycinamide + ADP + phosphate + H(+) [RHEA:17453]

Sub-pathway: N(2)-formyl-N(1)-(5-phospho-D-ribosyl)glycinamide from N(1)-(5-phospho-D-ribosyl)glycinamide (10-formyl THF route)
Step 1 of 1: phosphoribosylglycinamide formyltransferase 1 (EC 2.1.2.2). Genes: purN (EQY75_12415, A0A411ECN0)
  N(1)-(5-phospho-beta-D-ribosyl)glycinamide + (6R)-10-formyltetrahydrofolate = N(2)-formyl-N(1)-(5-phospho-beta-D-ribosyl)glycinamide + (6S)-5,6,7,8-tetrahydrofolate + H(+) [RHEA:15053]

Sub-pathway: 5-amino-1-(5-phospho-D-ribosyl)imidazole from N(2)-formyl-N(1)-(5-phospho-D-ribosyl)glycinamide
Step 1 of 2: phosphoribosylformylglycinamidine synthase (EC 6.3.5.3). Genes: purL (EQY75_07960, A0A411E9T3)
  N(2)-formyl-N(1)-(5-phospho-beta-D-ribosyl)glycinamide + L-glutamine + ATP + H2O = 2-formamido-N(1)-(5-O-phospho-beta-D-ribosyl)acetamidine + L-glutamate + ADP + phosphate + H(+) [RHEA:17129]
Step 2 of 2: phosphoribosylformylglycinamidine cyclo-ligase (EC 6.3.3.1). Genes: EQY75_09335 (A0A411EAG1)
  2-formamido-N(1)-(5-O-phospho-beta-D-ribosyl)acetamidine + ATP = 5-amino-1-(5-phospho-beta-D-ribosyl)imidazole + ADP + phosphate + H(+) [RHEA:23032]

Sub-pathway: 5-amino-1-(5-phospho-D-ribosyl)imidazole-4-carboxylate from 5-amino-1-(5-phospho-D-ribosyl)imidazole (N5-CAIR route)
Step 1 of 2: 5-(carboxyamino)imidazole ribonucleotide synthase (EC 6.3.4.18). Genes: purK (EQY75_10310, A0A411EB45)
  5-amino-1-(5-phospho-beta-D-ribosyl)imidazole + hydrogencarbonate + ATP = 5-carboxyamino-1-(5-phospho-D-ribosyl)imidazole + ADP + phosphate + 2 H(+) [RHEA:19317]
Step 2 of 2: 5-(carboxyamino)imidazole ribonucleotide mutase (EC 5.4.99.18). Genes: purE (EQY75_10315, A0A411EBR7)
  5-carboxyamino-1-(5-phospho-D-ribosyl)imidazole + H(+) = 5-amino-1-(5-phospho-D-ribosyl)imidazole-4-carboxylate [RHEA:13193]

Sub-pathway: 5-amino-1-(5-phospho-D-ribosyl)imidazole-4-carboxamide from 5-amino-1-(5-phospho-D-ribosyl)imidazole-4-carboxylate
Step 1 of 2: phosphoribosylaminoimidazolesuccinocarboxamide synthase (EC 6.3.2.6). Genes: purC (EQY75_04800, A0A411E860)
  5-amino-1-(5-phospho-D-ribosyl)imidazole-4-carboxylate + L-aspartate + ATP = (2S)-2-[5-amino-1-(5-phospho-beta-D-ribosyl)imidazole-4-carboxamido]succinate + ADP + phosphate + 2 H(+) [RHEA:22628]
Step 2 of 2: adenylosuccinate lyase (EC 4.3.2.2). Genes: EQY75_07770 (A0A411E9V7)
  (2S)-2-[5-amino-1-(5-phospho-beta-D-ribosyl)imidazole-4-carboxamido]succinate = 5-amino-1-(5-phospho-beta-D-ribosyl)imidazole-4-carboxamide + fumarate [RHEA:23920]
  N(6)-(1,2-dicarboxyethyl)-AMP = fumarate + AMP [RHEA:16853]

Sub-pathway: formate from 10-formyl-5,6,7,8-tetrahydrofolate
Step 1 of 1: formyltetrahydrofolate deformylase (EC 3.5.1.10). Genes: purU (EQY75_09300, A0A411EAE4)
  (6R)-10-formyltetrahydrofolate + H2O = (6S)-5,6,7,8-tetrahydrofolate + formate + H(+) [RHEA:19833]

Pathway: IMP biosynthesis via de novo pathway (purine metabolism) in Muriicola soli.
